Organism: Rattus norvegicus

Inferred computationally, by protein orthology, from the curated human pathway; names of forms and residue numbers follow that pathway's proteins.

Steps, following the curated links (steps without a link are placed after those that make their inputs):

1. RNF5 and RNF185 ubiquitinate misfolded CFTR
ubiquitin [cytosol] + misfolded CFTR:ERAD complex [endoplasmic reticulum membrane] -> Ub-misfolded nascent CFTR:ERAD complex [endoplasmic reticulum membrane]
Catalyst: misfolded CFTR:ERAD complex [endoplasmic reticulum membrane], ubiquitin protein ligase activity (active unit: RNF5,RNF185) (EC 2.3.2.-)
Where:
  ubiquitin = any of Uba52(1-76), Ubc(1-76), UBB(1-76), Rps27a(1-76)
  misfolded CFTR:ERAD complex = complex of misfolded CFTR (Cftr), ERAD complex
  ERAD complex = complex of DERL oligomer, OS9/ERLEC1, RNF5,RNF185, VCP hexamer, ERLIN1:ERLIN2, SEL1L
  DERL oligomer = complex of 3 DERLs
  DERLs = any of A0A8I6ASW5, DERL2, DERL3
  OS9/ERLEC1 = any of ERLEC1, OS9
  RNF5,RNF185 = any of RNF185, RNF5
  VCP hexamer = complex of 6 VCP
  ERLIN1:ERLIN2 = complex of ERLIN1, ERLIN2
  Ub-misfolded nascent CFTR:ERAD complex = complex of Ub-misfolded nascent CFTR, ERAD complex
  Ub-misfolded nascent CFTR = complex of ubiquitin, misfolded CFTR (Cftr)
References, PMID: 24019521, 16901789
Leads to: step 2

2. VCP-catalyzed ATP hydrolysis promotes the translocation of misfolded CFTR into the cytosol
Ub-misfolded nascent CFTR:ERAD complex [endoplasmic reticulum membrane] + 6 ATP [cytosol] + 6 H2O [cytosol] -> Ub-misfolded nascent CFTR [cytosol] + ERAD complex [endoplasmic reticulum membrane] + 6 ADP [cytosol] + 6 Pi [cytosol]
References, PMID: 19002207, 24685677
Leads to: step 3

3. misfolded CFTR is degraded by the 26S proteasome
Ub-misfolded nascent CFTR -> ubiquitin
Takes place in: cytosol
Catalyst: 26S proteasome, endopeptidase activity
Where:
  26S proteasome = complex of 20S core particle, 19S regulatory particle
  20S core particle = complex of 2 20S CP outer ring, 2 20S CP inner ring
  20S CP outer ring = complex of PSMA2, PSMA4, PSMA3, PSMA5, PSMA7, PSMA6, PSMA1
  20S CP inner ring = complex of PSMB2, PSMB4, PSMB1, Homologues of PSMB6, PSMB3, PSMB5, PSMB7
  Homologues of PSMB6 = any of Psmb6l1(35-239), PSMB6
  19S regulatory particle = complex of 19S RP base, 19S RP lid
  19S RP base = complex of PSMC2:PSMC1:PSMD2, ADRM1, PSMC4:PSMC5, PSMC3:PSMC6, PSMD1
  PSMC2:PSMC1:PSMD2 = complex of PSMC2:PSMC1, PSMD2
  PSMC2:PSMC1 = complex of PSMC1, PSMC2
  PSMC4:PSMC5 = complex of PSMC5, PSMC4
  PSMC3:PSMC6 = complex of PSMC3, Ghost homologue of PSMC6
  19S RP lid = complex of PSMD8, 19S RP lid particle 2
  19S RP lid particle 2 = complex of 19S RP Lid Module 1, 19S RP lid particle 3
  19S RP Lid Module 1 = complex of PSMD11, PSMD7:PSMD12:PSMD13:PSMD14
  PSMD7:PSMD12:PSMD13:PSMD14 = complex of PSMD12, PSMD13, Q4V8E2, PSMD7
  19S RP lid particle 3 = complex of A0A8I5ZNE7, Ghost homologue of SEM1, PSMD6
References, PMID: 24019521

4. CFTR binds components of the ERAD machinery for ubiquitination and degradation
misfolded CFTR (Cftr) + ERAD complex -> misfolded CFTR:ERAD complex
Takes place in: endoplasmic reticulum membrane
References, PMID: 7553864, 7553863, 7523390, 7529176, 1998343, 19002207, 24019521, 11812794, 16901789

5. CFTR transits to the plasma membrane
misfolded CFTR (Cftr) [endoplasmic reticulum membrane] -> CFTR [plasma membrane]
References, PMID: 24685677
Leads to: step 7, step 6

6. HCO3- transport through ion channel
ATP [cytosol] + HCO3- [cytosol] + H2O [cytosol] -> HCO3- [extracellular region] + ADP [cytosol] + Pi [cytosol]
Catalyst: CFTR [plasma membrane], chloride channel regulator activity
Where:
  HCO3- = hydrogencarbonate
References, PMID: 11562789, 1377674, 12403779

7. CFTR transports Cl- from cytosol to extracellular region
ATP [cytosol] + Cl- [cytosol] + H2O [cytosol] -> Cl- [extracellular region] + ADP [cytosol] + Pi [cytosol]
Catalyst: CFTR [plasma membrane], chloride transmembrane transporter activity
References, PMID: 22178883, 2475911

8. The ABCC family mediates organic anion transport
ATP [cytosol] + H2O [cytosol] + organic anion [cytosol] -> organic anion [extracellular region] + ADP [cytosol] + Pi [cytosol]
Catalyst: ABCCs [plasma membrane], ATPase-coupled transmembrane transporter activity (EC 7.2.2)
Where:
  ABCCs = any of ABCC1, ABCC2, ABCC3, ABCC4, ABCC5, ABCC6, CFTR, ABCC9, ABCC10
References, PMID: 16816140

9. KCNJ11:ABCC9 transports K+ from extracellular region to cytosol
K+ [extracellular region] -> K+ [cytosol]
Catalyst: KCNJ11:ABCC9 [plasma membrane], inward rectifier potassium channel activity
Positive regulators: KCNJ11:ABCC9:nicorandil [plasma membrane]
Where:
  KCNJ11:ABCC9 = complex of KCNJ11, ABCC9
  KCNJ11:ABCC9:nicorandil = complex of KCNJ11:ABCC9, nicorandil
  nicorandil = nicorandil [Guide to Pharmacology:2411]
References, PMID: 17855752, 9831708

10. ABCA8,B1,B5 transport xenobiotics from cytosol to extracellular region
ATP [cytosol] + H2O [cytosol] + xenobiotics (ABCB1) [cytosol] -> xenobiotics (ABCB1) [extracellular region] + ADP [cytosol] + Pi [cytosol]
Catalyst: ABCA8/B1/B5 [plasma membrane], ATPase-coupled transmembrane transporter activity (EC 7.2.2)
Where:
  xenobiotics (ABCB1) = any of actinomycin D, azithromycin, bisantrene, budesonide, colchicine, daunorubicin, DEXA, docetaxel, doxorubicin, erythromycin, etoposide, gramicidin D, imatinib, irinotecan, melphalan, methylprednisolone, paclitaxel, PREDL, prednisone, ramipril, ramiprilat, temozolomide, teniposide, vinblastine, vincristine
  actinomycin D = Dactinomycin [PubChem Compound:457193]
  azithromycin = azithromycin [Guide to Pharmacology:6510]
  bisantrene = bisantrene [PubChem Compound:5351322]
  budesonide = budesonide [Guide to Pharmacology:7434]
  colchicine = colchicine [Guide to Pharmacology:2367]
  daunorubicin = daunorubicin [Guide to Pharmacology:7063]
  DEXA = dexamethasone [Guide to Pharmacology:2768]
  docetaxel = docetaxel [Guide to Pharmacology:6809]
  doxorubicin = doxorubicin [Guide to Pharmacology:7069]
  erythromycin = erythromycin [Guide to Pharmacology:1456]
  etoposide = etoposide [Guide to Pharmacology:6815]
  gramicidin D = gramicidin D [PubChem Compound:45267103]
  imatinib = imatinib [Guide to Pharmacology:5687]
  irinotecan = irinotecan [Guide to Pharmacology:6823]
  melphalan = melphalan [Guide to Pharmacology:7620]
  methylprednisolone = methylprednisolone [Guide to Pharmacology:7088]
  paclitaxel = paclitaxel [Guide to Pharmacology:2770]
  PREDL = prednisolone [Guide to Pharmacology:2866]
  prednisone = prednisone [Guide to Pharmacology:7096]
  ramipril = ramipril [Guide to Pharmacology:6339]
  ramiprilat = ramiprilat [Guide to Pharmacology:6344]
  temozolomide = temozolomide [Guide to Pharmacology:7301]
  teniposide = teniposide [Guide to Pharmacology:6843]
  vinblastine = vinblastine [Guide to Pharmacology:6851]
  vincristine = vincristine [Guide to Pharmacology:6785]
  ABCA8/B1/B5 = any of ABCA8, ABCB1, ABCB5
References, PMID: 20583968, 2898143, 18282684, 10665657, 9816258, 7865904, 28132103, 1359686, 15175422, 19135557, 26208431, 15472518, 15899824, 3457471, 2570070, 12379217, 19447222, 14661924, 10484077, 12379510, 12604685, 20621639, 19862647, 2900833, 23063411, 1352877, 1968359, 3472246, 9652413, 1356264, 11504826, 32981041

11. ABCF1 binds EIF2
EIF2S1:EIF2S2:EIF2S3 + ABCF1 -> ABCF1:EIF2S1:EIF2S2:EIF2S3
Takes place in: cytosol
Where:
  EIF2S1:EIF2S2:EIF2S3 = complex of Q6P685, EIF2S1, EIF2S3
  ABCF1:EIF2S1:EIF2S2:EIF2S3 = complex of EIF2S1:EIF2S2:EIF2S3, ABCF1
References, PMID: 19570978, 17894550

12. ABCB4 transports PC from plasma membrane to extracellular region
ATP [cytosol] + PC [plasma membrane] + H2O [cytosol] -> PC [extracellular region] + ADP [cytosol] + Pi [cytosol]
Catalyst: ABCB4 [plasma membrane], phospholipid transfer activity
Where:
  PC = 1,2-diacyl-sn-glycero-3-phosphocholine
References, PMID: 17523162, 25133187

13. ABCB9 transports peptides from cytosol to lysosomal lumen
ATP [cytosol] + 23mer peptide [cytosol] + H2O [cytosol] -> 23mer peptide [lysosomal lumen] + ADP [cytosol] + Pi [cytosol]
Catalyst: ABCB9 dimer [lysosomal membrane], ABC-type oligopeptide transporter activity (EC 7.4.2.6)
Where:
  ABCB9 dimer = complex of 2 ABCB9
References, PMID: 10748049, 18434309, 15863492, 17977821

Members (sub-pathways included) (85): A0A8I5ZNE7, A0A8I6ASW5, Abca12, Abca2, Abca3, Abca5, Abca6, Abca7, Abca8, Abca9, Abcb1, Abcb4, Abcb5, Abcb6, Abcb7, Abcb8, Abcb9, Abcc1, Abcc10, Abcc2, Abcc3, Abcc4, Abcc5, Abcc6, Abcc9, Abcd1, Abcd2, Abcd3, Abcf1, Abcg4, Abcg5, Abcg8, Adrm1, Apoa1, Cftr, Derl2, Derl3, Eif2s1, Eif2s3, Erlec1, Erlin1, Erlin2, G3V642, Kcnj11, Os9, Pex19, Pex3, Psma1, Psma2, Psma3, Psma4, Psma5, Psma6, Psma7, Psmb1, Psmb2, Psmb3, Psmb4, Psmb5, Psmb6, Psmb6l1, Psmb7, Psmc1, Psmc2, Psmc3, Psmc4, Psmc5, Psmd1, Psmd11, Psmd12, Psmd13, Psmd2, Psmd6, Psmd7, Psmd8, Q4V8E2, Q6P685, Rnf185, Rnf5, Rps27a, Sel1l, Uba52, Ubb, Ubc, Vcp

Name of the pathway: ABC-family protein mediated transport
Reactome R-RNO-382556; GO: transmembrane transport (GO:0055085)

Parent pathway: Transport of small molecules
Contains the pathways:
- ABC transporters in lipid homeostasis
- Mitochondrial ABC transporters

References, PMID: 15209530, 19234479, 12045106, 11435397